Purine nucleoside salvage in Pseudohoeflea suaedae

Class: Purine metabolism. Proteins placed by automatic annotation (unreviewed entries).

Other members. Genes: E2A64_01880 (A0A4R5PLT8)
